Fatty acid metabolism in Ignelater luminosus

Class: Lipid metabolism. Proteins placed by automatic annotation (unreviewed entries).

Other members. Genes: ILUMI_01859 (A0A8K0DHI7)
